One subsystem of EMBL GEMs Caryophanon tenue DSM 14152, a genome-scale metabolic model of Caryophanon tenue DSM 14152: 3 reactions.
The model file names no subsystems; reactions are grouped by the subsystem or pathway that their identifiers have in BiGG, VMH, KEGG or MetaCyc, so a group may be only a fragment of its pathway.

- 2 Fe3+ [extracellular space] + Ubiquinol [cytosol] → 2 Fe2+ [extracellular space] + 2 H+ [extracellular space] + Ubiquinone [cytosol]. Quinon:iron(III) oxidoreductase, no gene assigned.
- 2 H2 + Nicotinamide adenine dinucleotide phosphate + Ferredoxin (oxidized form 4:2) ⇌ 3 H+ + Nicotinamide adenine dinucleotide phosphate - reduced + Ferredoxin (reduced form 4:2) in the cytosol. Ferredoxin NADPH linked hydrogenase, no gene assigned.
- Flavin adenine dinucleotide reduced + 2 Nicotinamide adenine dinucleotide + Ferredoxin (reduced form 4:2) ⇌ Flavin adenine dinucleotide oxidized + 2 Nicotinamide adenine dinucleotide - reduced + Ferredoxin (oxidized form 4:2) in the cytosol. NAD:FAD oxidoreductase, no gene assigned.

Subsystem: Energy Metabolism